Cytoskeleton organisation > microtubular network > microtubule Tubulin heterodimer formation > Augmin gamma-Tubulin Ring Complex recruiting complex
Saccharum spontaneum, MapMan bin assignment (PLAZA 5.0)

Identifier: 20.1.2.2
Parent bin: Cytoskeleton organisation > microtubular network > microtubule Tubulin heterodimer formation
Child terms with annotated genes: Cytoskeleton organisation > microtubular network > microtubule Tubulin heterodimer formation > Augmin gamma-Tubulin Ring Complex recruiting complex > component AUG1 (7); Cytoskeleton organisation > microtubular network > microtubule Tubulin heterodimer formation > Augmin gamma-Tubulin Ring Complex recruiting complex > accessory component GIP1 (1); Cytoskeleton organisation > microtubular network > microtubule Tubulin heterodimer formation > Augmin gamma-Tubulin Ring Complex recruiting complex > component AUG2 (4); Cytoskeleton organisation > microtubular network > microtubule Tubulin heterodimer formation > Augmin gamma-Tubulin Ring Complex recruiting complex > component AUG3 (3); Cytoskeleton organisation > microtubular network > microtubule Tubulin heterodimer formation > Augmin gamma-Tubulin Ring Complex recruiting complex > component AUG4 (2); Cytoskeleton organisation > microtubular network > microtubule Tubulin heterodimer formation > Augmin gamma-Tubulin Ring Complex recruiting complex > component AUG5 (6); Cytoskeleton organisation > microtubular network > microtubule Tubulin heterodimer formation > Augmin gamma-Tubulin Ring Complex recruiting complex > component AUG7 (3); Cytoskeleton organisation > microtubular network > microtubule Tubulin heterodimer formation > Augmin gamma-Tubulin Ring Complex recruiting complex > component AUG8 (1)

Cytoskeleton organisation > microtubular network > microtubule Tubulin heterodimer formation > Augmin gamma-Tubulin Ring Complex recruiting complex > component AUG1 (7):
- Sspon.02G0006270-1A
- Sspon.06G0002210-1A
- Sspon.06G0002210-2D
- Sspon.06G0008540-2C
- Sspon.06G0008540-3D
- Sspon.06G0022780-1B
- Sspon.06G0022780-2D

Cytoskeleton organisation > microtubular network > microtubule Tubulin heterodimer formation > Augmin gamma-Tubulin Ring Complex recruiting complex > accessory component GIP1 (1):
- Sspon.01G0062910-1D

Cytoskeleton organisation > microtubular network > microtubule Tubulin heterodimer formation > Augmin gamma-Tubulin Ring Complex recruiting complex > component AUG2 (4):
Sspon.06G0009360-1A, Sspon.06G0009360-3D, Sspon.06G0009360-1P, Sspon.06G0009360-2C

Cytoskeleton organisation > microtubular network > microtubule Tubulin heterodimer formation > Augmin gamma-Tubulin Ring Complex recruiting complex > component AUG3 (3):
Sspon.02G0041700-3D Sspon.08G0022800-2D Sspon.08G0022800-1B

Cytoskeleton organisation > microtubular network > microtubule Tubulin heterodimer formation > Augmin gamma-Tubulin Ring Complex recruiting complex > component AUG4 (2):
- Sspon.04G0029670-2C
- Sspon.04G0029670-1B

Cytoskeleton organisation > microtubular network > microtubule Tubulin heterodimer formation > Augmin gamma-Tubulin Ring Complex recruiting complex > component AUG5 (6):
Sspon.02G0015220-1A, Sspon.02G0015220-1P, Sspon.02G0015220-2B, Sspon.02G0015220-3C, Sspon.02G0015220-4D, Sspon.02G0015250-1A

Cytoskeleton organisation > microtubular network > microtubule Tubulin heterodimer formation > Augmin gamma-Tubulin Ring Complex recruiting complex > component AUG7 (3):
- Sspon.06G0010620-4D
- Sspon.06G0010620-3C
- Sspon.06G0010620-1A

Cytoskeleton organisation > microtubular network > microtubule Tubulin heterodimer formation > Augmin gamma-Tubulin Ring Complex recruiting complex > component AUG8 (1):
- Sspon.02G0014510-1A
